MapMan bin: Solute transport > carrier-mediated transport > CPA superfamily
Species: Acer truncatum
Database: MapMan bin assignment (PLAZA 5.0)
Identifier: 24.2.8
Parent bin: Solute transport > carrier-mediated transport
Child terms with annotated genes: Solute transport > carrier-mediated transport > CPA superfamily > CPA-1 family (6); Solute transport > carrier-mediated transport > CPA superfamily > CPA-2 family (25)

Solute transport > carrier-mediated transport > CPA superfamily > CPA-1 family (6):
Atru.chr1.2250_Atru.chr1.2251 Atru.chr11.983 Atru.chr2.3585 Atru.chr2.493 Atru.chr2.637 Atru.chr4.2748

Solute transport > carrier-mediated transport > CPA superfamily > CPA-2 family (25):
- Atru.chr1.2582
- Atru.chr1.613
- Atru.chr10.1320
- Atru.chr11.2604
- Atru.chr12.110
- Atru.chr12.163
- Atru.chr12.928_Atru.chr12.929
- Atru.chr3.3567
- Atru.chr3.3568
- Atru.chr3.3569
- Atru.chr3.4123
- Atru.chr3.4124
- Atru.chr4.880
- Atru.chr5.450
- Atru.chr6.1383
- Atru.chr6.2600
- Atru.chr6.3521
- Atru.chr7.1568
- Atru.chr8.1943
- Atru.chr8.2343
- Atru.chr8.2344
- Atru.chr8.2345
- Atru.chr8.2346
- Atru.chr9.2075
- Atru.chr9.2076
